A KEGG organism pathway
Organism: Halapricum salinum (Prokaryotes > Archaea > Methanobacteriota > Halapricum)
Genes are placed on KEGG's reference pathway by orthology. The organism may not use every step.

Reaction sequence 1
1. L-Serine <=> O-Acetyl-L-serine. L-Serine + Acetyl-CoA <=> O-Acetyl-L-serine + CoA (R00586, EC 2.3.1.30). Catalysed by serine O-acetyltransferase: cysE (DV733_16835).
2. O-Acetyl-L-serine + Hydrogen sulfide => L-Cysteine. O-Acetyl-L-serine + Hydrogen sulfide <=> L-Cysteine + Acetate (R00897, EC 2.5.1.47). Catalysed by cysteine synthase: cysK (DV733_12130), DV733_13855.

Reaction sequence 2 (genes listed for only part of it)
1. L-Aspartate => 4-Phospho-L-aspartate. ATP + L-Aspartate <=> ADP + 4-Phospho-L-aspartate (R00480, EC 2.7.2.4). Catalysed by aspartate kinase: DV733_06980.
2. 4-Phospho-L-aspartate => L-Aspartate 4-semialdehyde. L-Aspartate 4-semialdehyde + Orthophosphate + NADP+ <=> 4-Phospho-L-aspartate + NADPH + H+ (R02291, EC 1.2.1.11). Catalysed by aspartate-semialdehyde dehydrogenase: asd (DV733_14930).
3. L-Aspartate 4-semialdehyde <=> L-Homoserine. L-Homoserine + NAD+ <=> L-Aspartate 4-semialdehyde + NADH + H+ (R01773, EC 1.1.1.3). Catalysed by homoserine dehydrogenase: DV733_04035. Alternatively: L-Homoserine + NADP+ <=> L-Aspartate 4-semialdehyde + NADPH + H+ (R01775, EC 1.1.1.3). Catalysed by homoserine dehydrogenase: DV733_04035.
4. L-Homoserine <=> O-Succinyl-L-homoserine. Succinyl-CoA + L-Homoserine <=> CoA + O-Succinyl-L-homoserine (R01777, EC 2.3.1.46). Catalysed by homoserine O-acetyltransferase/O-succinyltransferase: metX (DV733_11675).
5. O-Succinyl-L-homoserine => L-Cystathionine. Reaction R03260. No gene is listed for this step.
6. From the product of step 3: L-Homoserine => O-Phospho-L-homoserine. ATP + L-Homoserine <=> ADP + O-Phospho-L-homoserine (R01771, EC 2.7.1.39). Catalysed by homoserine kinase: DV733_12910.
7. O-Phospho-L-homoserine => L-Cystathionine. Reaction R13363. No gene is listed for this step.
8. L-Cystathionine => L-Homocysteine. Reaction R01286. No gene is listed for this step.
9. L-Homocysteine => L-Methionine. 5-Methyltetrahydropteroyltri-L-glutamate + L-Homocysteine <=> Tetrahydropteroyltri-L-glutamate + L-Methionine (R04405, EC 2.1.1.14). Catalysed by 5-methyltetrahydropteroyltriglutamate--homocysteine methyltransferase: DV733_04975, DV733_04980.

Reaction sequence 3 (genes listed for only part of it)
1. L-Methionine => S-Adenosyl-L-methionine. Orthophosphate + Diphosphate + S-Adenosyl-L-methionine <=> ATP + L-Methionine + H2O (R00177, EC 2.5.1.6). Catalysed by S-adenosylmethionine synthetase: DV733_13875.
2. S-Adenosyl-L-methionine => S-Adenosyl-L-homocysteine. Reaction R04858. No gene is listed for this step.
3. S-Adenosyl-L-homocysteine => L-Homocysteine. S-Adenosyl-L-homocysteine + H2O <=> Adenosine + L-Homocysteine (R00192, EC 3.13.2.1). Catalysed by adenosylhomocysteinase: DV733_00460.
4. L-Serine + L-Homocysteine => L-Cystathionine. Reaction R01290. No gene is listed for this step.

Further reactions
* L-Cystathionine <=> L-Cysteine. L-Cystathionine + H2O <=> L-Cysteine + Ammonia + 2-Oxobutanoate (R01001, EC 4.4.1.1). Catalysed by cystathionine gamma-lyase: DV733_14840.
* Methanethiol => L-Methionine. O-Acetyl-L-homoserine + Methanethiol <=> L-Methionine + Acetate (R00651, EC 2.5.1.49). Catalysed by O-acetylhomoserine (thiol)-lyase: DV733_07030, DV733_11670.
* 5'-Methylthioadenosine => 5'-S-Methyl-5'-thioinosine. 5'-Methylthioadenosine + H2O <=> 5'-S-Methyl-5'-thioinosine + Ammonia (R09660, EC 3.5.4.31). Catalysed by 5-methylthioadenosine/S-adenosylhomocysteine deaminase: DV733_00490.
* S-Inosyl-L-homocysteine => S-Adenosyl-L-homocysteine. S-Adenosyl-L-homocysteine + H2O <=> S-Inosyl-L-homocysteine + Ammonia (R00193, EC 3.5.4.28). Catalysed by 5-methylthioadenosine/S-adenosylhomocysteine deaminase: DV733_00490.
* L-Homoserine => O-Acetyl-L-homoserine. Acetyl-CoA + L-Homoserine <=> CoA + O-Acetyl-L-homoserine (R01776, EC 2.3.1.31). Catalysed by homoserine O-acetyltransferase/O-succinyltransferase: metX.
* O-Acetyl-L-homoserine => L-Homocysteine. O-Acetyl-L-homoserine + Hydrogen sulfide <=> L-Homocysteine + Acetate (R01287, EC 2.5.1.49). Catalysed by O-acetylhomoserine (thiol)-lyase: DV733_07030, DV733_11670.
* O-Acetyl-L-homoserine => L-Homocysteine. O-Acetyl-L-homoserine + Thiosulfate + Thioredoxin + H+ <=> L-Homocysteine + Sulfite + Thioredoxin disulfide + Acetate (R02026). Catalysed by O-acetylhomoserine (thiol)-lyase: DV733_07030, DV733_11670.
* 2-Oxobutanoate <=> (S)-2-Aminobutanoate. (S)-2-Aminobutanoate + 2-Oxoglutarate <=> 2-Oxobutanoate + L-Glutamate (R10991, EC 2.6.1.42). Catalysed by branched-chain amino acid aminotransferase: DV733_14350, DV733_03115.
* L-Cysteine <=> Pyruvate. L-Cysteine + H2O <=> Hydrogen sulfide + Pyruvate + Ammonia (R00782, EC 4.4.1.1). Catalysed by cystathionine gamma-lyase: DV733_14840.
* 3-Sulfino-L-alanine => 3-Sulfinylpyruvate. 3-Sulfino-L-alanine + 2-Oxoglutarate <=> 3-Sulfinylpyruvate + L-Glutamate (R02619, EC 2.6.1.1). Catalysed by aspartate aminotransferase: DV733_13190, DV733_01765.
* Mercaptopyruvate => 3-Mercaptolactate. 3-Mercaptolactate + NAD+ <=> Mercaptopyruvate + NADH + H+ (R03104, EC 1.1.1.27). Catalysed by L-lactate dehydrogenase: DV733_06110.
* Mercaptopyruvate => Pyruvate. Mercaptopyruvate + Thioredoxin <=> Hydrogen sulfide + Pyruvate + Thioredoxin disulfide (R03105, EC 2.8.1.2). Catalysed by thiosulfate/3-mercaptopyruvate sulfurtransferase: DV733_07400, DV733_07405, DV733_07310.
* L-Cysteine <=> Mercaptopyruvate. L-Cysteine + 2-Oxoglutarate <=> Mercaptopyruvate + Glutamate (R00896, EC 2.6.1.1). Catalysed by aspartate aminotransferase: DV733_13190, DV733_01765.
* L-Cysteate <=> 3-Sulfopyruvate. L-Cysteate + 2-Oxoglutarate <=> 3-Sulfopyruvate + L-Glutamate (R02433, EC 2.6.1.1). Catalysed by aspartate aminotransferase: DV733_13190, DV733_01765.
* L-Cystine => Thiocysteine. L-Cystine + H2O <=> Pyruvate + Ammonia + Thiocysteine (R02408, EC 4.4.1.1). Catalysed by cystathionine gamma-lyase: DV733_14840.
* 3-Phosphonooxypyruvate <=> 3-Phospho-D-glycerate. 3-Phospho-D-glycerate + NAD+ <=> 3-Phosphonooxypyruvate + NADH + H+ (R01513, EC 1.1.1.95). Catalysed by D-3-phosphoglycerate dehydrogenase / 2-oxoglutarate reductase: DV733_11350, DV733_04085.
* O-Phospho-L-serine => L-Cysteine. O-Phospho-L-serine + Hydrogen sulfide <=> L-Cysteine + Orthophosphate (R07274, EC 2.5.1.47). Catalysed by cysteine synthase: cysK, DV733_13855.
* (2R)-3-Sulfolactate <=> 3-Sulfopyruvate. (2R)-3-Sulfolactate + NAD+ <=> 3-Sulfopyruvate + NADH + H+ (R07136, EC 1.1.1.37). Catalysed by malate dehydrogenase: DV733_08435.

This pathway is Cysteine and methionine metabolism - Halapricum salinum.
KEGG pathway hsn00270
Class: Metabolism > Amino acid metabolism

Modules complete in this genome
* Cysteine biosynthesis, serine => cysteine (M00021)
